Organism: Loxia curvirostra. Proteins placed by automatic annotation (unreviewed entries).

Member: galactosylceramidase (EC 3.2.1.46); glucosylceramidase (EC 3.2.1.45). Genes: Gba_1 (LOXCUR_R13245, A0A7K7ILU8)
  a beta-D-galactosyl-(1<->1')-N-acylsphing-4-enine + H2O = D-galactose + an N-acylsphing-4-enine [RHEA:14297]
  cholesteryl 3-beta-D-glucoside + H2O = cholesterol + D-glucose [RHEA:11956]
  beta-D-glucosyl-N-(9Z-octadecenoyl)-sphing-4E-enine + cholesterol = N-(9Z-octadecenoyl)-sphing-4-enine + cholesteryl 3-beta-D-glucoside [RHEA:58324]
  a beta-D-galactosyl-(1<->1')-N-acylsphing-4-enine + cholesterol = cholesteryl 3-beta-D-galactoside + an N-acylsphing-4-enine [RHEA:70235]
  a beta-D-glucosyl-(1<->1')-N-acylsphing-4-enine + H2O = an N-acylsphing-4-enine + D-glucose [RHEA:13269]
  a beta-D-glucosyl-(1<->1')-N-acylsphing-4-enine + cholesterol = cholesteryl 3-beta-D-glucoside + an N-acylsphing-4-enine [RHEA:58264]
  1-(beta-D-galactosyl)-N-dodecanoylsphing-4-enine + cholesterol = cholesteryl 3-beta-D-galactoside + N-dodecanoylsphing-4-enine [RHEA:70255]
  beta-D-glucosyl-N-dodecanoylsphing-4-enine + cholesterol = N-dodecanoylsphing-4-enine + cholesteryl 3-beta-D-glucoside [RHEA:70307]
  a beta-D-xylosyl-(1<->1')-N-acylsphing-4-enine + cholesterol = cholesteryl 3-beta-D-xyloside + an N-acylsphing-4-enine [RHEA:70239]
  beta-D-glucosyl-N-octanoylsphing-4E-enine + cholesterol = N-octanoylsphing-4-enine + cholesteryl 3-beta-D-glucoside [RHEA:70303]
  beta-D-glucosyl-(1<->1')-N-(15Z-tetracosenoyl)-sphing-4-enine + cholesterol = N-(15Z-tetracosenoyl)-sphing-4-enine + cholesteryl 3-beta-D-glucoside [RHEA:70315]
  beta-D-xylosyl-(1<->1')-N-(9Z-octadecenoyl)-sphing-4-enine + cholesterol = cholesteryl 3-beta-D-xyloside + N-(9Z-octadecenoyl)-sphing-4-enine [RHEA:70251]
  beta-D-glucosyl-(1<->1)-N-octadecanoylsphing-4-enine + cholesterol = cholesteryl 3-beta-D-glucoside + N-octadecanoylsphing-4-enine [RHEA:70311]
Member: galactosylceramidase (EC 3.2.1.46); glucosylceramidase (EC 3.2.1.45). Genes: Gba_2 (LOXCUR_R13250, A0A7K7IK81)
  a beta-D-galactosyl-(1<->1')-N-acylsphing-4-enine + H2O = D-galactose + an N-acylsphing-4-enine [RHEA:14297]
  1-(beta-D-galactosyl)-N-dodecanoylsphing-4-enine + cholesterol = cholesteryl 3-beta-D-galactoside + N-dodecanoylsphing-4-enine [RHEA:70255]
  a beta-D-galactosyl-(1<->1')-N-acylsphing-4-enine + cholesterol = cholesteryl 3-beta-D-galactoside + an N-acylsphing-4-enine [RHEA:70235]
  beta-D-glucosyl-N-(9Z-octadecenoyl)-sphing-4E-enine + cholesterol = N-(9Z-octadecenoyl)-sphing-4-enine + cholesteryl 3-beta-D-glucoside [RHEA:58324]
  a beta-D-glucosyl-(1<->1')-N-acylsphing-4-enine + H2O = an N-acylsphing-4-enine + D-glucose [RHEA:13269]
  a beta-D-glucosyl-(1<->1')-N-acylsphing-4-enine + cholesterol = cholesteryl 3-beta-D-glucoside + an N-acylsphing-4-enine [RHEA:58264]
  cholesteryl 3-beta-D-glucoside + H2O = cholesterol + D-glucose [RHEA:11956]
  a beta-D-xylosyl-(1<->1')-N-acylsphing-4-enine + cholesterol = cholesteryl 3-beta-D-xyloside + an N-acylsphing-4-enine [RHEA:70239]
  beta-D-glucosyl-N-dodecanoylsphing-4-enine + cholesterol = N-dodecanoylsphing-4-enine + cholesteryl 3-beta-D-glucoside [RHEA:70307]
  beta-D-glucosyl-N-octanoylsphing-4E-enine + cholesterol = N-octanoylsphing-4-enine + cholesteryl 3-beta-D-glucoside [RHEA:70303]
  beta-D-glucosyl-(1<->1')-N-(15Z-tetracosenoyl)-sphing-4-enine + cholesterol = N-(15Z-tetracosenoyl)-sphing-4-enine + cholesteryl 3-beta-D-glucoside [RHEA:70315]
  beta-D-glucosyl-(1<->1)-N-octadecanoylsphing-4-enine + cholesterol = cholesteryl 3-beta-D-glucoside + N-octadecanoylsphing-4-enine [RHEA:70311]
  beta-D-xylosyl-(1<->1')-N-(9Z-octadecenoyl)-sphing-4-enine + cholesterol = cholesteryl 3-beta-D-xyloside + N-(9Z-octadecenoyl)-sphing-4-enine [RHEA:70251]
Member: adrenodoxin-NADP(+) reductase (EC 1.18.1.6). Genes: Fdxr (LOXCUR_R13389, A0A7K7INU8)
  2 reduced [adrenodoxin] + NADP(+) + H(+) = 2 oxidized [adrenodoxin] + NADPH [RHEA:42312]
Member: galactosylceramidase (EC 3.2.1.46); glucosylceramidase (EC 3.2.1.45). Genes: Gba_0 (LOXCUR_R13244, A0A7K7IK90)
  a beta-D-glucosyl-(1<->1')-N-acylsphing-4-enine + cholesterol = cholesteryl 3-beta-D-glucoside + an N-acylsphing-4-enine [RHEA:58264]
  1-(beta-D-galactosyl)-N-dodecanoylsphing-4-enine + cholesterol = cholesteryl 3-beta-D-galactoside + N-dodecanoylsphing-4-enine [RHEA:70255]
  a beta-D-galactosyl-(1<->1')-N-acylsphing-4-enine + cholesterol = cholesteryl 3-beta-D-galactoside + an N-acylsphing-4-enine [RHEA:70235]
  cholesteryl 3-beta-D-glucoside + H2O = cholesterol + D-glucose [RHEA:11956]
  beta-D-glucosyl-N-(9Z-octadecenoyl)-sphing-4E-enine + cholesterol = N-(9Z-octadecenoyl)-sphing-4-enine + cholesteryl 3-beta-D-glucoside [RHEA:58324]
  a beta-D-galactosyl-(1<->1')-N-acylsphing-4-enine + H2O = D-galactose + an N-acylsphing-4-enine [RHEA:14297]
  a beta-D-glucosyl-(1<->1')-N-acylsphing-4-enine + H2O = an N-acylsphing-4-enine + D-glucose [RHEA:13269]
  beta-D-xylosyl-(1<->1')-N-(9Z-octadecenoyl)-sphing-4-enine + cholesterol = cholesteryl 3-beta-D-xyloside + N-(9Z-octadecenoyl)-sphing-4-enine [RHEA:70251]
  beta-D-glucosyl-(1<->1)-N-octadecanoylsphing-4-enine + cholesterol = cholesteryl 3-beta-D-glucoside + N-octadecanoylsphing-4-enine [RHEA:70311]
  beta-D-glucosyl-N-dodecanoylsphing-4-enine + cholesterol = N-dodecanoylsphing-4-enine + cholesteryl 3-beta-D-glucoside [RHEA:70307]
  beta-D-glucosyl-N-octanoylsphing-4E-enine + cholesterol = N-octanoylsphing-4-enine + cholesteryl 3-beta-D-glucoside [RHEA:70303]
  beta-D-glucosyl-(1<->1')-N-(15Z-tetracosenoyl)-sphing-4-enine + cholesterol = N-(15Z-tetracosenoyl)-sphing-4-enine + cholesteryl 3-beta-D-glucoside [RHEA:70315]
  a beta-D-xylosyl-(1<->1')-N-acylsphing-4-enine + cholesterol = cholesteryl 3-beta-D-xyloside + an N-acylsphing-4-enine [RHEA:70239]
Member: glucosylceramidase (EC 3.2.1.45); galactosylceramidase (EC 3.2.1.46). Genes: Gba_4 (LOXCUR_R13252, A0A7K7IK97)
  a beta-D-galactosyl-(1<->1')-N-acylsphing-4-enine + cholesterol = cholesteryl 3-beta-D-galactoside + an N-acylsphing-4-enine [RHEA:70235]
  a beta-D-glucosyl-(1<->1')-N-acylsphing-4-enine + cholesterol = cholesteryl 3-beta-D-glucoside + an N-acylsphing-4-enine [RHEA:58264]
  cholesteryl 3-beta-D-glucoside + H2O = cholesterol + D-glucose [RHEA:11956]
  beta-D-glucosyl-N-(9Z-octadecenoyl)-sphing-4E-enine + cholesterol = N-(9Z-octadecenoyl)-sphing-4-enine + cholesteryl 3-beta-D-glucoside [RHEA:58324]
  1-(beta-D-galactosyl)-N-dodecanoylsphing-4-enine + cholesterol = cholesteryl 3-beta-D-galactoside + N-dodecanoylsphing-4-enine [RHEA:70255]
  a beta-D-glucosyl-(1<->1')-N-acylsphing-4-enine + H2O = an N-acylsphing-4-enine + D-glucose [RHEA:13269]
  a beta-D-galactosyl-(1<->1')-N-acylsphing-4-enine + H2O = D-galactose + an N-acylsphing-4-enine [RHEA:14297]
  beta-D-xylosyl-(1<->1')-N-(9Z-octadecenoyl)-sphing-4-enine + cholesterol = cholesteryl 3-beta-D-xyloside + N-(9Z-octadecenoyl)-sphing-4-enine [RHEA:70251]
  beta-D-glucosyl-(1<->1)-N-octadecanoylsphing-4-enine + cholesterol = cholesteryl 3-beta-D-glucoside + N-octadecanoylsphing-4-enine [RHEA:70311]
  beta-D-glucosyl-N-dodecanoylsphing-4-enine + cholesterol = N-dodecanoylsphing-4-enine + cholesteryl 3-beta-D-glucoside [RHEA:70307]
  beta-D-glucosyl-N-octanoylsphing-4E-enine + cholesterol = N-octanoylsphing-4-enine + cholesteryl 3-beta-D-glucoside [RHEA:70303]
  beta-D-glucosyl-(1<->1')-N-(15Z-tetracosenoyl)-sphing-4-enine + cholesterol = N-(15Z-tetracosenoyl)-sphing-4-enine + cholesteryl 3-beta-D-glucoside [RHEA:70315]
  a beta-D-xylosyl-(1<->1')-N-acylsphing-4-enine + cholesterol = cholesteryl 3-beta-D-xyloside + an N-acylsphing-4-enine [RHEA:70239]
Member: glucosylceramidase (EC 3.2.1.45); galactosylceramidase (EC 3.2.1.46). Genes: Gba_3 (LOXCUR_R13251, A0A7K7IK93)
  1-(beta-D-galactosyl)-N-dodecanoylsphing-4-enine + cholesterol = cholesteryl 3-beta-D-galactoside + N-dodecanoylsphing-4-enine [RHEA:70255]
  beta-D-glucosyl-N-(9Z-octadecenoyl)-sphing-4E-enine + cholesterol = N-(9Z-octadecenoyl)-sphing-4-enine + cholesteryl 3-beta-D-glucoside [RHEA:58324]
  a beta-D-galactosyl-(1<->1')-N-acylsphing-4-enine + cholesterol = cholesteryl 3-beta-D-galactoside + an N-acylsphing-4-enine [RHEA:70235]
  a beta-D-glucosyl-(1<->1')-N-acylsphing-4-enine + H2O = an N-acylsphing-4-enine + D-glucose [RHEA:13269]
  cholesteryl 3-beta-D-glucoside + H2O = cholesterol + D-glucose [RHEA:11956]
  a beta-D-galactosyl-(1<->1')-N-acylsphing-4-enine + H2O = D-galactose + an N-acylsphing-4-enine [RHEA:14297]
  a beta-D-glucosyl-(1<->1')-N-acylsphing-4-enine + cholesterol = cholesteryl 3-beta-D-glucoside + an N-acylsphing-4-enine [RHEA:58264]
  beta-D-xylosyl-(1<->1')-N-(9Z-octadecenoyl)-sphing-4-enine + cholesterol = cholesteryl 3-beta-D-xyloside + N-(9Z-octadecenoyl)-sphing-4-enine [RHEA:70251]
  beta-D-glucosyl-(1<->1)-N-octadecanoylsphing-4-enine + cholesterol = cholesteryl 3-beta-D-glucoside + N-octadecanoylsphing-4-enine [RHEA:70311]
  beta-D-glucosyl-N-dodecanoylsphing-4-enine + cholesterol = N-dodecanoylsphing-4-enine + cholesteryl 3-beta-D-glucoside [RHEA:70307]
  beta-D-glucosyl-N-octanoylsphing-4E-enine + cholesterol = N-octanoylsphing-4-enine + cholesteryl 3-beta-D-glucoside [RHEA:70303]
  beta-D-glucosyl-(1<->1')-N-(15Z-tetracosenoyl)-sphing-4-enine + cholesterol = N-(15Z-tetracosenoyl)-sphing-4-enine + cholesteryl 3-beta-D-glucoside [RHEA:70315]
  a beta-D-xylosyl-(1<->1')-N-acylsphing-4-enine + cholesterol = cholesteryl 3-beta-D-xyloside + an N-acylsphing-4-enine [RHEA:70239]
Other members. Genes: Star (LOXCUR_R08630, A0A7K7IMP8)

Pathway: cholesterol metabolism (steroid metabolism) in Loxia curvirostra.
